Biotin metabolism, including IMDs
Mus musculus pathway, WikiPathways WP5031
This pathway was inferred from Homo sapiens pathway WP5031.gpml (WP5031_r140994) with a 90.0% conversion rate.
Classified as: 3-Methylcrotonyl-CoA carboxylase 1 deficiency; 3-Methylcrotonyl-CoA carboxylase 2 deficiency; 3-methylcrotonyl CoA carboxylase 1 deficiency pathway; biotinidase deficiency pathway; 3-Methylcrotonyl-CoA carboxylase deficiency; 3-methylcrotonyl CoA carboxylase 2 deficiency pathway; biotinidase deficiency; holocarboxylase synthetase deficiency; biotin metabolic pathway; holocarboxylase synthetase deficiency pathway; pyruvate carboxylase deficiency pathway; pyruvate carboxylase deficiency disease

An important cofactor for carboxylation reaction is the vitamin Biotin. Four carboxylase groups (ACC, MCC, PCC and PC) are activated by binding to biotin and forming holocarboxylases, which in turn are responsible for several metabolic conversion in the Fatty Acid Synthesis, Leucine catabolism, propanoate metabolism and gluconeogenesis. Except for the ACC conversion from acetyl-CoA to malonyl-CoA starting the fatty acid synthesis, all other three interactions are connected to disorders. Furthermore, one can distinguish two "multiple carboxylase defects" (MCDs), which are connected to the conversion of biocytin into biotin (BTD), or unbound biotin to one of the apocarboxylases (HCSD).


This pathway was inspired by Chapter 14 (edition 4) of the book of Blau (ISBN 3642403360 (978-3642403361)).

Interactions (the order is not curated; it follows the arrows of the diagram):
1. Free biotin -- Biotin (free pool)
2. Biotin (free pool) + Apo-ACC is converted to holo-ACC (catalysed by Hlcs; linked disease: Holocar- boxylase synthetase deficiency (HCSD); Rhea 23669)
3. Biotin (free pool) + Apo-PCC is converted to holo-PCC (catalysed by Hlcs; linked disease: Holocar- boxylase synthetase deficiency (HCSD); Rhea 11205)
4. Biotin (free pool) + Apo-MCC is converted to holo-MCC (catalysed by Hlcs; linked disease: Holocar- boxylase synthetase deficiency (HCSD); Rhea 24377)
5. Biotin (free pool) + Apo-PC is converted to holo-PC (catalysed by Hlcs; linked disease: Holocar- boxylase synthetase deficiency (HCSD); Rhea 11757)
6. holo-ACC + Dietary and other protein-bound biotin is converted to Biocytin (catalysed by Proteolysis)
7. Biocytin is converted to Biotin (free pool) + Lysine (catalysed by Btd; linked disease: Biotinidase deficiency (BTD); Rhea 13082; PMID 8930409)
8. holo-PCC + Dietary and other protein-bound biotin is converted to Biocytin (catalysed by Proteolysis)
9. holo-MCC + Dietary and other protein-bound biotin is converted to Biocytin (catalysed by Proteolysis)
10. holo-PC + Dietary and other protein-bound biotin is converted to Biocytin (catalysed by Proteolysis)
11. Biotin binds Mccc1 [mitochondria]
12. Mccc1 [mitochondria] leads to 3-methylcrotonyl- CoA carboxylase 1 deficiency (dashed line)
13. Leucine leads to 3-methylcrotonyl-COA [mitochondria] (dashed line)
14. 3-methylcrotonyl-COA [mitochondria] is converted to 3-methylglutaconyl-CoA [mitochondria] (catalysed by Mccc2 [mitochondria]; linked disease: 3-methylcrotonyl- CoA carboxylase 2 deficiency; Rhea 13590)
15. 3-methylglutaconyl-CoA [mitochondria] leads to [Leucine Catabolism] (dashed line)
16. Propanoyl-CoA [mitochondria] is converted to Methylmanoyl-CoA [mitochondria] (catalysed by Pcca:Pccb complex; linked disease: propionic- acedemia; Rhea 23721)
17. Methylmanoyl-CoA [mitochondria] leads to [Propanoate metabolism] (dashed line)
18. Acetyl-CoA [mitochondria] is converted to Malonyl-CoA (catalysed by Acaca, Acacb [mitochondria]; Rhea 11309)
19. Malonyl-CoA leads to [Fatty Acid Synthesis] (dashed line)
20. Pyruvate [mitochondria] is converted to oxaloacetate [mitochondria] (catalysed by Pcx [mitochondria]; linked disease: Pyruvate carboxylase deficiency; Rhea 20845)
21. oxaloacetate [mitochondria] leads to [Gluconeogenesis, Anaplerosis] (dashed line)

Genes and proteins (9): Pcx, Mccc1, Btd, Hlcs, Acaca, Acacb, Mccc2, Pcca, Pccb

Metabolites: Pyruvate (CHEBI:15361), Apo-ACC (CHEBI:29969), Propanoyl-CoA (CHEBI:57392), Leucine (CHEBI:25017), oxaloacetate (CHEBI:16452), 3-methylglutaconyl-CoA (CHEBI:57346), 3-methylcrotonyl-COA (CHEBI:57344), Dietary and other protein-bound biotin (CHEBI:16615), Biocytin (Wikidata Q864247), Lysine (CHEBI:25094), Free biotin (CHEBI:15956), Acetyl-CoA (CHEBI:57288), Biotin (free pool) (CHEBI:15956), Malonyl-CoA (CHEBI:57384), holo-ACC (CHEBI:83144), Apo-PCC (CHEBI:29969), holo-PCC (CHEBI:83144), Apo-MCC (CHEBI:29969), holo-MCC (CHEBI:83144), Apo-PC (CHEBI:29969), holo-PC (CHEBI:83144), Biotin (CHEBI:15956), Methylmanoyl-CoA (CHEBI:57327)

Linked pathways: Fatty Acid Synthesis; Leucine Catabolism; Propanoate metabolism; Gluconeogenesis, Anaplerosis
Diagram labels: Apocarboxylases (ACC, MCC, PCC, PC); Holocarboxylases (ACC, MCC, PCC, PC); ACCs:; MCCs:; PCCs:; PC:; Mitochondria
Notes on components:
- Apo-ACC: aka apo-[methylmalonyl-CoA:pyruvate carboxytransferase]
- Propanoyl-CoA: aka propionyl-CoA
- Pcx: aka pyruvate carboxylase
- 3-methylglutaconyl-CoA: aka trans-3-methylglutaconyl-CoA
- 3-methylcrotonyl-COA: aka 3-methylbut-2-enoyl-CoA
- Biocytin: biotin covalantly bound to lysine
- Hlcs: aka Holocarboxylase Synthetase
- Acaca: aka acetyl-CoA carboxylase
- Acacb: aka acetyl-CoA carboxylase
- [Propanoate metabolism]: aka Propionate metabolism
- holo-ACC: aka holo-[methylmalonyl-CoA:pyruvate carboxytransferase]
- Apo-PCC: aka apo-[propionyl-CoA:carbon-dioxide ligase (ADP-forming)]
- holo-PCC: aka holo-[propionyl-CoA:carbon-dioxide ligase (ADP-forming)]
- Apo-MCC: aka apo-[3-methylcrotonoyl-CoA:carbon-dioxide ligase (ADP-forming)]
- holo-MCC: aka holo-[3-methylcrotonoyl-CoA:carbon-dioxide ligase (ADP-forming)]
- Apo-PC: aka pyruvate carboxylase
- holo-PC: aka pyruvate carboxylase
Literature for components:
- Btd: PMID 8930409
References:
- Nenad Blau et al. (2014) Physician's Guide to the Diagnosis, Treatment, and Follow-Up of Inherited Metabolic Diseases Springer. ISBN 9783642403361
- Hymes J et al. (1996) Biotinidase and its roles in biotin metabolism. Clin Chim Acta. PMID 8930409
- Said HM (2012) Biotin: biochemical, physiological and clinical aspects. Subcell Biochem. PMID 22116691